A KEGG organism pathway
Organism: Tatumella ptyseos (Prokaryotes > Bacteria > Enterobacteria > Tatumella)
Genes are placed on KEGG's reference pathway by orthology. The organism may not use every step.

Genes:
* wecA (NCTC11468_03542): Undecaprenyl-phosphate alpha-N-acetylglucosaminyl 1-phosphate transferase [K02851; EC 2.7.8.33, 2.7.8.35]

This pathway is O-Antigen repeat unit biosynthesis - Tatumella ptyseos.
KEGG pathway tpty00542
Class: Metabolism > Glycan biosynthesis and metabolism

O-antigen is a repetitive glycan polymer synthesized as the most variable part in the lipopolysaccharide (LPS) biosynthesis (map00541). Structural diversity of O-antigen repeat units results from genetic diversity as summarized here for completely sequenced Escherichia coli genomes, many of which are for pathogenic strains.
